Phytohormone action > gibberellin > biosynthesis > ent-kaurenoic acid oxidase
Dioscorea dumetorum, MapMan bin assignment (PLAZA 5.0)

Identifier: 11.6.1.4
Parent bin: Phytohormone action > gibberellin > biosynthesis

Genes assigned to this bin (1):
- DDU613G0792
